Riboflavin metabolism in Flavobacterium subsaxonicum WB 4 1 42 DSM 21790
Subsystem of EMBL GEMs Flavobacterium subsaxonicum WB 4 1 42 DSM 21790, a genome-scale metabolic model of Flavobacterium subsaxonicum WB 4 1 42 DSM 21790. It holds 3 reactions and 3 genes.
The model file names no subsystems; reactions are grouped by the subsystem or pathway that their identifiers have in BiGG, VMH, KEGG or MetaCyc, so a group may be only a fragment of its pathway.

- FMN + H2O → Phosphate + Riboflavin in the cytosol. ACP1 FMN (EC 3.1.3.2), encoded by WP_026990592.1.
- GTP + 3 H2O → Formate + 2 H+ + Diphosphate + 2 5 Diamino 6 hydroxy 4 5 phosphoribosylamino pyrimidine in the cytosol. GTP cyclohydrolase II, encoded by WP_026992377.1.
- H+ + H2O + 2 5 Diamino 6 hydroxy 4 5 phosphoribosylamino pyrimidine → 5-Amino-6-(5'-phosphoribosylamino)uracil + Ammonium in the cytosol. Diaminohydroxyphosphoribosylaminopyrimidine deaminase, encoded by WP_035738443.1.